A KEGG organism pathway
Organism: Lactobacillus kullabergensis (Prokaryotes > Bacteria > Bacilli > Lactobacillus)
Projected from a reference pathway through KEGG orthologs, so not all of it need apply to this organism.
Only part of this genome's gene assignments is listed here.

Reactions
* Cys-Gly => Glycine + L-Cysteine. Cys-Gly + H2O <=> L-Cysteine + Glycine (R00899, EC 3.4.11.2). Catalysed by aminopeptidase N: DKL58_00975.
* R-S-Cysteinylglycine => S-Substituted L-cysteine + Glycine. R-S-Cysteinylglycine + H2O <=> S-Substituted L-cysteine + Glycine (R04951, EC 3.4.11.2). Catalysed by aminopeptidase N: DKL58_00975.
* NADP+ => NADPH. 6-Phospho-D-gluconate + NADP+ <=> D-Ribulose 5-phosphate + CO2 + NADPH + H+ (R01528, EC 1.1.1.44). Catalysed by 6-phosphogluconate dehydrogenase: DKL58_09410.
* NADP+ => NADPH. beta-D-Glucose 6-phosphate + NADP+ <=> D-Glucono-1,5-lactone 6-phosphate + NADPH + H+ (R02736, EC 1.1.1.363, 1.1.1.49). Catalysed by glucose-6-phosphate 1-dehydrogenase: DKL58_06475.

This pathway is Glutathione metabolism - Lactobacillus kullabergensis.
KEGG pathway lkl00480
Class: Metabolism > Metabolism of other amino acids
